MapMan bin: Photosynthesis > photophosphorylation > photosystem I > PS-I complex > component PsaL
Species: Eucalyptus grandis
Database: MapMan bin assignment (PLAZA 5.0)
Identifier: 1.1.4.2.12
Parent bin: Photosynthesis > photophosphorylation > photosystem I > PS-I complex

Genes assigned to this bin (1):
- LOC104425915 (photosystem I reaction center subunit XI, chloroplastic)
